Streptomycin biosynthesis - Pectobacterium punjabense
KEGG pathway ppuj00521
Organism: Pectobacterium punjabense (Prokaryotes > Bacteria > Enterobacteria > Pectobacterium)
Projected from a reference pathway through KEGG orthologs, so not all of it need apply to this organism.
Class: Metabolism > Biosynthesis of other secondary metabolites

dTDP-L-Rha biosynthesis, Glc-1P => dTDP-L-Rha (module M00793, complete in this genome):
1. D-Glucose 1-phosphate => dTDP-glucose. dTTP + D-Glucose 1-phosphate <=> Diphosphate + dTDP-glucose (R02328, EC 2.7.7.24). Catalysed by glucose-1-phosphate thymidylyltransferase: E2566_07250.
2. dTDP-glucose => dTDP-4-oxo-6-deoxy-D-glucose. dTDP-glucose <=> dTDP-4-oxo-6-deoxy-D-glucose + H2O (R06513, EC 4.2.1.46). Catalysed by dTDP-glucose 4,6-dehydratase: rffG (E2566_20375).
3. dTDP-4-oxo-6-deoxy-D-glucose <=> dTDP-4-dehydro-beta-L-rhamnose (R06514, EC 5.1.3.13). Catalysed by dTDP-4-dehydrorhamnose 3,5-epimerase: rfbC (E2566_07245), rfbC (E2566_13340).
4. dTDP-4-dehydro-beta-L-rhamnose => dTDP-L-rhamnose. dTDP-L-rhamnose + NADP+ <=> dTDP-4-dehydro-beta-L-rhamnose + NADPH + H+ (R02777, EC 1.1.1.133). Catalysed by dTDP-4-dehydrorhamnose reductase: E2566_07220, rfbD (E2566_07240).

Further reactions:
  D-Glucose 1-phosphate <=> D-Glucose 6-phosphate (R08639, EC 5.4.2.2). Catalysed by phosphoglucomutase: E2566_06750.
  1D-myo-Inositol 3-phosphate => myo-Inositol. 1D-myo-Inositol 3-phosphate + H2O <=> myo-Inositol + Orthophosphate (R01187, EC 3.1.3.25). Catalysed by myo-inositol-1(or 4)-monophosphatase: suhB (E2566_15640).
  myo-Inositol => 2,4,6/3,5-Pentahydroxycyclohexanone. myo-Inositol + NAD+ <=> 2,4,6/3,5-Pentahydroxycyclohexanone + NADH + H+ (R01183, EC 1.1.1.18). Catalysed by myo-inositol 2-dehydrogenase / D-chiro-inositol 1-dehydrogenase: iolG (E2566_07335).
  D-Glucose => D-Glucose 6-phosphate. ATP + D-Glucose <=> ADP + D-Glucose 6-phosphate (R00299, EC 2.7.1.2). Catalysed by glucokinase: E2566_07095.

Modules complete in this genome:
  dTDP-L-Rha biosynthesis, Glc-1P => dTDP-L-Rha (M00793)
